# Acinetobacter sp. D009

Carbohydrate-active enzymes of this genome, by CAZy family (locus or protein name [GenBank protein]).
Taxonomy ID: 3138069
Lineage: cellular organisms; Bacteria; Pseudomonadati; Pseudomonadota; Gammaproteobacteria; Moraxellales; Moraxellaceae; Acinetobacter; unclassified Acinetobacter
Glycoside Hydrolases (GH) in 16 proteins; GlycosylTransferases (GT) in 20 proteins; Polysaccharide Lyases (PL) in 1 proteins; Carbohydrate Esterases (CE) in 3 proteins; Carbohydrate-Binding Modules (CBM) in 4 proteins

GH3
  AAC388_15730 (NagZ) [WZX42303.1]
GH19
  AAC388_00580 [WZX42885.1]
GH23
  AAC388_17290 [WZX42594.1]
  AAC388_02365 [WZX43214.1]
  AAC388_04130 [WZX43534.1]
  AAC388_04115 [WZX43531.1]
GH23+CBM50+CBM50+CBM50+CBM50+CBM50+CBM50+CBM50+CBM50
  AAC388_13065 [WZX41817.1]
GH24
  AAC388_06910 [WZX44063.1]
GH25
  AAC388_17215 [WZX42579.1]
GH103
  AAC388_05620 (MltB) [WZX43818.1]
  AAC388_18215 [WZX42759.1]
GH108
  AAC388_07450 [WZX44167.1]
  AAC388_12145 [WZX41643.1]
GHnc
  AAC388_04565 (MltG) [WZX43617.1]
  AAC388_05615 [WZX43817.1]
GT2
  AAC388_02790 [WZX43286.1]
  AAC388_15630 [WZX42284.1]
  AAC388_13655 (PgaC) [WZX41929.1]
  AAC388_12055 [WZX41625.1]
  AAC388_06470 (PgaC) [WZX43976.1]
  AAC388_04775 [WZX43656.1]
GT4
  AAC388_17890 [WZX42702.1]
  AAC388_16045 [WZX42362.1]
  AAC388_02795 [WZX43287.1]
  AAC388_15720 [WZX44588.1]
GT19
  AAC388_09575 (LpxB) [WZX41159.1]
GT20
  AAC388_14405 [WZX42065.1]
GT25
  AAC388_02805 [WZX43289.1]
GT28
  AAC388_00720 (MurG) [WZX42912.1]
GT30
  AAC388_00845 [WZX42936.1]
GT51
  AAC388_01475 (PonA) [WZX43050.1]
  AAC388_13410 (MtgA) [WZX41883.1]
  AAC388_05795 (MrcB) [WZX43851.1]
GT119
  AAC388_16980 (FtsW) [WZX42533.1]
  AAC388_05625 (RodA) [WZX43819.1]
PLnc
  AAC388_17895 [WZX42703.1]
CE4
  AAC388_00640 (PuuE) [WZX42896.1]
CE4+GH153
  AAC388_13660 (PgaB) [WZX41930.1]
CE11
  AAC388_00750 (LpxC) [WZX42918.1]
CBM50
  AAC388_17360 [WZX42602.1]
  AAC388_05040 [WZX43709.1]
  AAC388_14320 (LysM) [WZX42048.1]